Organism: Prodigiosinella LS101, genome GCF_030388725.1 (Gammaproteobacteria); 9 of 13 orthologous groups of one pathway present.

- PanB, Ketopantoate hydroxymethyltransferase (COG0413; EC 2.1.2.11): PCO85_RS16980 (WP_290180184.1, 264 aa)
- PanE, Ketopantoate reductase (COG1893; EC 1.1.1.169): PCO85_RS06440 (WP_290182050.1, 302 aa)
- PanD, Aspartate 1-decarboxylase (COG0853; EC 4.1.1.11): PCO85_RS16990 (WP_021016994.1, 126 aa)
- GadA, Aspartate 1-decarboxylase (COG0076; EC 4.1.1.11): PCO85_RS04970 (WP_290181812.1, 460 aa)
- PanC, Pantothenate synthetase (pantoate--beta-alanine ligase, AMP-forming) (COG0414; EC 6.3.2.1): PCO85_RS16985 (WP_290180185.1, 284 aa)
- CoaA, Pantothenate kinase (COG1072; EC 2.7.1.33): PCO85_RS01330 (WP_290181284.1, 316 aa)
- CoaBC, Phosphopantothenoylcysteine synthetase (COG0452; EC 4.1.1.36;EC 6.3.2.5): PCO85_RS00505 (WP_290181148.1, 413 aa)
- CoaD, Phosphopantetheine adenylyltransferase (COG0669; EC 2.7.7.3): PCO85_RS00475 (WP_290181144.1, 159 aa)
- CoaE, Dephospho-CoA kinase (COG0237; EC 2.7.1.24): PCO85_RS19320 (WP_290180558.1, 206 aa)
Not found in this genome: aPPS (COG1701), PanK (COG5146), PoK (COG1829), CAB4 (COG1019)

Pathway or system: Pantothenate/CoA biosynthesis.
